alanine biosynthesis II

Organism: Solanum lycopersicum
Source: LycoCyc Gramene table (computationally predicted pathway/genome database)

Identifier: ALANINE-SYN2-PWY
Pathway class: L-alanine Biosynthesis
Evidence in the reference record: experimental

Summary (from the reference record of this pathway):
Not much was known about alanine metabolism in plants until fairly recently. It has been shown that alanine is produced in large amounts and becomes one of the most abundant amino acids in plant roots under hypoxic conditions, and that alanine concentration decreases after the plants were returned to normal oxygen conditions. It is hypothesized that during hypoxia, alanine production maybe an effective mechanism used by plants to conserve nitrogen and carbon atoms that otherwise would be lost by anaerobic fermentation. Upon return to normal oxygen conditions, alanine degradation releases the stored nitrogen and carbon pools. alanine:oxoglutarate aminotransferase (AOAT) catalyzes a reversible reaction that is involved in both biosynthesis and degradation of alanine. The Arabidopsis genome has a gene family of four AOAT genes. Two of them, AOAT1 and AOAT2 (GGAT1 and GGAT2, respectively) were shown, by in vitro assay using recombinant proteins, have four aminotransferase activities, namely glutamate:glyoxylate aminotransferase, alanine:glyoxylate aminotransferase, glutamate:pyruvate aminotransferase and AOAT. The two recombinant proteins exhibited very similar Km values towards amino acid substrates glutamate and alanine, as well as the oxoacid substrates glyoxylate, pyruvate and 2-oxoglutarate. Among the four enzyme activities, glutamate:glyoxylate aminotransferase and alanine:glyoxylate aminotransferase activities were most drastically reduced in the AOAT1 knock-out plants indicating AOAT1 is primarily involved in photorespiration. In agreement with this, the enzyme is located in peroxisomes. AOAT3 (AlaAT2) is predicted located in the mitochondrion. AOAT4 (AlaAT1) is located in the cytosol. Expression of these genes is induced under hypoxic conditions. Comparison of the AOAT4 knock-out mutants with wild type plants for alanine concentration changes over hypoxic stress and the subsequent recovery indicated that AOAT4 is primarily involved in alanine breakdown during recovery from low oxygen stress. Alanine biosynthesis under hypoxia does not require AOAT4 activity. The in vivo role of AOAT2 and AOAT3 is not clear. And it is not clear which AOAT contributes to alanine biosynthesis.

Reaction steps:
1. pyruvate + L-glutamate <=> L-alanine + 2-oxoglutarate (EC 2.6.1.2; ALANINE-AMINOTRANSFERASE-RXN)
   enzyme: alanine transaminase, encoded by SGN-U578926, SGN-U590150, SGN-U580951, SGN-U581210, SGN-U577722, SGN-U590302, SGN-U580998

Genes (7): SGN-U578926, SGN-U590150, SGN-U580951, SGN-U581210, SGN-U577722, SGN-U590302, SGN-U580998
